# Viral life cycle - HIV-1 - Telluria mixta
KEGG pathway tmj03250
Organism: Telluria mixta (Prokaryotes > Bacteria > Betaproteobacteria > Telluria)
Projected from a reference pathway through KEGG orthologs, so not all of it need apply to this organism.
Class: Genetic Information Processing > Information processing in viruses

Genes
P0M04_30780: peptidylprolyl isomerase [K03767; EC 5.2.1.8]
